NAD(+) biosynthesis in Tautonia sociabilis

Class: Cofactor biosynthesis. Proteins placed by automatic annotation (unreviewed entries).

Sub-pathway: iminoaspartate from L-aspartate (oxidase route)
Step 1 of 1: L-aspartate oxidase (EC 1.4.3.16). Genes: nadB (TsocGM_08500, A0A432MLT7)
  L-aspartate + O2 = iminosuccinate + H2O2 [RHEA:25876]

Sub-pathway: nicotinate D-ribonucleotide from nicotinate
Step 1 of 1: nicotinate phosphoribosyltransferase (EC 6.3.4.21). Genes: TsocGM_04030 (A0A432MNK8)
  5-phospho-alpha-D-ribose 1-diphosphate + nicotinate + ATP + H2O = nicotinate beta-D-ribonucleotide + ADP + phosphate + diphosphate [RHEA:36163]

Sub-pathway: nicotinate D-ribonucleotide from quinolinate
Step 1 of 1: nicotinate-nucleotide diphosphorylase (carboxylating) (EC 2.4.2.19). Genes: nadC (TsocGM_02360, A0A432MPE8)
  nicotinate beta-D-ribonucleotide + CO2 + diphosphate = quinolinate + 5-phospho-alpha-D-ribose 1-diphosphate + 2 H(+) [RHEA:12733]

Sub-pathway: deamido-NAD(+) from nicotinate D-ribonucleotide
Step 1 of 1: nicotinate-nucleotide adenylyltransferase (EC 2.7.7.18). Genes: nadD (TsocGM_07320, A0A432MN36)
  nicotinate beta-D-ribonucleotide + ATP + H(+) = deamido-NAD(+) + diphosphate [RHEA:22860]

Sub-pathway: NAD(+) from deamido-NAD(+) (L-Gln route)
Step 1 of 1: NAD(+) synthase (glutamine-hydrolyzing) (EC 6.3.5.1). Genes: nadE (TsocGM_07840, A0A432MLG1)
  deamido-NAD(+) + L-glutamine + ATP + H2O = L-glutamate + AMP + diphosphate + NAD(+) + H(+) [RHEA:24384]

Not placed at a step:
Other members. Genes: nadA (TsocGM_12520, A0A432MJ83)
